Organism: Homo sapiens
Evidence: text mining, prediction, high-throughput screens or automatic expansion of pathway diagrams; not curated as such by hand

Text-mined or predicted regulation:
1. Transcription factors without a cited paper, each regulates transcription of [this gene product]: CEBPA, EGR1, FOXA1, MITF, SPI1, STAT1 [PAZAR, DoRothEA confidence D]; FOS [JASPAR, PAZAR, DoRothEA confidence C]

Intercellular roles and location: adhesion, cell surface, ecm, extracellular, intracellular, matrix adhesion, plasma membrane, plasma membrane transmembrane, receptor, secreted, transmembrane

Target: ADGRE3
Identifier: Q9BY15
Protein name: Adhesion G protein-coupled receptor E3